Type III secretion system in Synechocystis PCC 6803

Genome GCF_000009725.1 (Cyanobacteriota); 1 of 37 orthologous groups present.

- MltE, Lytic murein transglycosylase or regulatory protein (may contain LysM/invasin domain), includes type III secretion system proteins IagB/IpgF/YsaH (COG0741): SGL_RS16665 (WP_223211304.1, 839 aa)
Not found in this genome: FlgN (COG3418), LcrH (COG6021), LcrQ (COG6030), SctA (COG6009), SctB (COG6010), SctD (COG6011), SctE (COG5613), SctF (COG6012), SctG (COG3126), SctI (COG6013), SctJ (COG4669), SctK (COG6014), SctL (COG1317), SctN (COG1157), SctO (COG6015), SctP (COG6016), SctQ (COG1886), SctR (COG4790), SctS (COG4794), SctT (COG4791), SctU (COG4792), SctV (COG4789), SctW (COG6017), SycN (COG6023), TyeA (COG6024), YlqH (COG2257), YopE (COG6025), YopH (COG5599), YopM (COG4886), YopP (COG6026), YopR (COG6028), YopT (COG6029), YscB (COG6020), YscE (COG6019), YscG (COG6018), YscX (COG6022)
